Dimethylallyl diphosphate biosynthesis in Haloarcula salinisoli

Class: Isoprenoid biosynthesis. Proteins placed by automatic annotation (unreviewed entries).

Sub-pathway: dimethylallyl diphosphate from isopentenyl diphosphate
Step 1 of 1: isopentenyl-diphosphate Delta-isomerase (EC 5.3.3.2). Genes: idi (EGD98_14545, A0A8J8CA39)
  isopentenyl diphosphate = dimethylallyl diphosphate [RHEA:23284]
